MapMan bin: Protein biosynthesis > translation initiation > Pre-Initiation Complex (PIC) module > eIF1 PIC assembly factor activity > assembly factor (eIF1A)
Species: Acer truncatum
Database: MapMan bin assignment (PLAZA 5.0)
Identifier: 17.4.1.1.2
Parent bin: Protein biosynthesis > translation initiation > Pre-Initiation Complex (PIC) module > eIF1 PIC assembly factor activity

Genes assigned to this bin (3):
- Atru.chr5.608
- Atru.chr6.3287
- Atru.chr6.3302
